MapMan bin: RNA processing > organelle machinery > RNA modification > C-to-U RNA editing > PPR-type RNA editing factor activities > RNA editing factor (OTP72)
Species: Spirodela polyrhiza
Database: MapMan bin assignment (PLAZA 5.0)
Identifier: 16.11.3.3.4.26
Parent bin: RNA processing > organelle machinery > RNA modification > C-to-U RNA editing > PPR-type RNA editing factor activities

Genes assigned to this bin (1):
- Spipo9G0047800
